7,8-dihydroneopterin triphosphate biosynthesis in Nocardia cerradoensis

Class: Cofactor biosynthesis. Proteins placed by automatic annotation (unreviewed entries).

Sub-pathway: 7,8-dihydroneopterin triphosphate from GTP
Step 1 of 1: GTP cyclohydrolase I (EC 3.5.4.16). Genes: folE (B7C42_03197, A0A231H6C9)
  GTP + H2O = 7,8-dihydroneopterin 3'-triphosphate + formate + H(+) [RHEA:17473]
